# Phenylalanine, tyrosine and tryptophan biosynthesis - Microbacterium elymi
KEGG pathway mely00400
Organism: Microbacterium elymi (Prokaryotes > Bacteria > Actinomycetota > Microbacterium)
Derived from the reference map by orthology, which does not show that the pathway is active here.
Only part of this genome's gene assignments is listed here.
Class: Metabolism > Amino acid metabolism

Reactions:
- 3-Dehydroquinate <=> 3-Dehydroshikimate. 3-Dehydroquinate <=> 3-Dehydroshikimate + H2O (R03084, EC 4.2.1.10). Catalysed by 3-dehydroquinate dehydratase II: L2X98_18450, aroQ (L2X98_24345).
- 5-O-(1-Carboxyvinyl)-3-phosphoshikimate => Chorismate. 5-O-(1-Carboxyvinyl)-3-phosphoshikimate <=> Chorismate + Orthophosphate (R01714, EC 4.2.3.5). Catalysed by chorismate synthase: aroC (L2X98_18440).
- Anthranilate <=> N-(5-Phospho-D-ribosyl)anthranilate. N-(5-Phospho-D-ribosyl)anthranilate + Diphosphate <=> Anthranilate + 5-Phospho-alpha-D-ribose 1-diphosphate (R01073, EC 2.4.2.18). Catalysed by anthranilate phosphoribosyltransferase: trpD (L2X98_16045).
- Indoleglycerol phosphate <=> L-Tryptophan. L-Serine + Indoleglycerol phosphate <=> L-Tryptophan + D-Glyceraldehyde 3-phosphate + H2O (R02722, EC 4.2.1.20). Catalysed by tryptophan synthase alpha chain: trpA (L2X98_14350).
- Indoleglycerol phosphate <=> Indole. Indoleglycerol phosphate <=> Indole + D-Glyceraldehyde 3-phosphate (R02340, EC 4.2.1.20). Catalysed by tryptophan synthase alpha chain: trpA.
- Indole => L-Tryptophan. L-Serine + Indole <=> L-Tryptophan + H2O (R00674, EC 4.2.1.20). Catalysed by tryptophan synthase alpha chain: trpA.
